Organism: Rattus norvegicus

Inferred computationally, by protein orthology, from the curated human pathway; names of forms and residue numbers follow that pathway's proteins.

Steps in order, forming a cycle whose starting point here is arbitrary:

Reaction 1: PC is exchanged with PI by PITPNB
Reaction: PI + PC:PITPNB => PI:PITPNB + PC
Compartment: endoplasmic reticulum membrane
Catalysed by: PC:PITPNB, phosphatidylcholine transfer activity (active unit: PITPNB)
Where:
  PI = 1-phosphatidyl-1D-myo-inositol(1-)
  PC:PITPNB = complex of PITPNB, PC
  PC = 1,2-diacyl-sn-glycero-3-phosphocholine
  PI:PITPNB = complex of PI, PITPNB
References, PMID: 16274224, 11980708, 11104777, 18636990, 20332109, 14962392
Follows, from another pathway: CDP-DAG is converted to PI by CDIPT; 1-acyl LPI is acylated to PI by MBOAT7; 2-acyl LPI is acylated to PI by MBOAT7; PI4P is dephosphorylated to PI by SACM1L at the ER membrane
Leads to: step 2
Leads on, in another pathway, to: PC is hydrolyzed to 1-acyl LPC by PLA2[6]; PC is hydrolyzed to 1-acyl LPC by PLA2[5]; PC is hydrolyzed to PA and choline by PLD1/2; PC is converted to PS by PTDSS1; PC is hydrolyzed to 2-acyl LPC by PLA2G4C; PC is hydrolysed to 2-acyl LPC by PLA2[7]

Reaction 2: PI:PITPNB is transported from the ER membrane to the Golgi membrane
Reaction: PI:PITPNB [endoplasmic reticulum membrane] => PI:PITPNB [Golgi membrane]
Catalysed by: PI:PITPNB [endoplasmic reticulum membrane], phosphatidylinositol transfer activity (active unit: PITPNB)
References, PMID: 11104777, 18636990, 20332109
Leads to: step 3

Reaction 3: PI is exchanged with PC by PITPNB
Reaction: PC + PI:PITPNB => PI + PC:PITPNB
Compartment: Golgi membrane
Catalysed by: PI:PITPNB, phosphatidylcholine transfer activity (active unit: PITPNB)
References, PMID: 16274224, 11980708, 11104777, 18636990, 20332109, 14962392
Follows, from another pathway: CDP-Cho and DAG are converted to PC by CHPT1 at the Golgi membrane
Leads to: step 4
Leads on, in another pathway, to: PI is phosphorylated to PI3P by PIK3C2A/3 at the Golgi membrane; PI is phosphorylated to PI4P by PI4KB at the Golgi membrane; PI is phosphorylated to PI4P by PI4KA/2A/2B at the Golgi membrane

Reaction 4: PC:PITPNB is transported from the Golgi membrane to the ER membrane
Reaction: PC:PITPNB [Golgi membrane] => PC:PITPNB [endoplasmic reticulum membrane]
Catalysed by: PC:PITPNB [Golgi membrane], phosphatidylcholine transfer activity (active unit: PITPNB)
References, PMID: 11104777, 18636990, 20332109
Leads to: step 1

Genes (1): Pitpnb

These steps make up the pathway: PI and PC transport between ER and Golgi membranes
Reactome R-RNO-1483196; GO: phospholipid transport (GO:0015914)

Parent pathway: Glycerophospholipid biosynthesis; PI Metabolism

References, PMID: 16854452, 21915936, 20332109, 18636990